Guanine degradation in Xylophilus ampelinus

Class: Purine metabolism. Proteins placed by automatic annotation (unreviewed entries).

Sub-pathway: xanthine from guanine
Step 1 of 1: guanine deaminase (EC 3.5.4.3). Genes: DFQ15_11012 (A0A318SLI6)
  guanine + H2O + H(+) = xanthine + NH4(+) [RHEA:14665]
